Pathway: DNA replication - Facklamia hominis
KEGG pathway fhm03030
Organism: Facklamia hominis (Prokaryotes > Bacteria > Bacilli > Facklamia)
Genes are placed on KEGG's reference pathway by orthology. The organism may not use every step.
Class: Genetic Information Processing > Replication and repair

A complex network of interacting proteins and enzymes is required for DNA replication. Generally, DNA replication follows a multistep enzymatic pathway. At the DNA replication fork, a DNA helicase (DnaB or MCM complex) precedes the DNA synthetic machinery and unwinds the duplex parental DNA in cooperation with the SSB or RPA. On the leading strand, replication occurs continuously in a 5 to 3 direction, whereas on the lagging strand, DNA replication occurs discontinuously by synthesis and joining of short Okazaki fragments. In prokaryotes, the leading strand replication apparatus consists of a DNA polymerase (pol III core), a sliding clamp (beta), and a clamp loader (gamma delta complex). The DNA primase (DnaG) is needed to form RNA primers. Normally, during replication of the lagging-strand DNA template, an RNA primer is removed either by an RNase H or by the 5 to 3 exonuclease activity of DNA pol I, and the DNA ligase joins the Okazaki fragments. In eukaryotes, three DNA polymerases (alpha, delta, and epsilon) have been identified. DNA primase forms a permanent complex with DNA polymerase alpha. PCNA and RFC function as a clamp and a clamp loader. FEN 1 and RNase H1 remove the RNA from the Okazaki fragments and DNA ligase I joins the DNA.

## Genes
dnaE (R0V13_05280): DNA polymerase III subunit alpha [K02337; EC 2.7.7.7]
dnaX (R0V13_00830): DNA polymerase III subunit gamma/tau [K02343; EC 2.7.7.7]
R0V13_00855: DNA polymerase III subunit delta' [K02341; EC 2.7.7.7]
holA (R0V13_05565): DNA polymerase III subunit delta [K02340; EC 2.7.7.7]
dnaN (R0V13_00010): DNA polymerase III subunit beta [K02338; EC 2.7.7.7]
dnaB (R0V13_00060): replicative DNA helicase [K02314; EC 5.6.2.3]
dnaG (R0V13_05125): DNA primase [K02316; EC 2.7.7.101]
ssb (R0V13_00040): single-stranded DNA-binding protein [K03111]
R0V13_10055: single-stranded DNA-binding protein [K03111]
R0V13_03690: ribonuclease HI family protein [K03469; EC 3.1.26.4]
rnhC (R0V13_02835): ribonuclease HIII [K03471; EC 3.1.26.4]
ligA (R0V13_01830): NAD-dependent DNA ligase LigA [K01972; EC 6.5.1.2]
